Organism: Nibricoccus aquaticus. Proteins placed by automatic annotation (unreviewed entries).

Member: D-alanine--D-alanine ligase (EC 6.3.2.4). Genes: ddl (CMV30_12415, A0A290QEK6)
  2 D-alanine + ATP = D-alanyl-D-alanine + ADP + phosphate + H(+) [RHEA:11224]
Member: UDP-N-acetylmuramate dehydrogenase (EC 1.3.1.98). Genes: murB (CMV30_12410, A0A290Q7K7)
  UDP-N-acetyl-alpha-D-muramate + NADP(+) = UDP-N-acetyl-3-O-(1-carboxyvinyl)-alpha-D-glucosamine + NADPH + H(+) [RHEA:12248]
Member: glutamate racemase (EC 5.1.1.3). Genes: murI (CMV30_10420, A0A290Q6P0)
  L-glutamate = D-glutamate [RHEA:12813]
Member: UDP-N-acetylmuramoyl-L-alanine--D-glutamate ligase (EC 6.3.2.9). Genes: murD (CMV30_12390, A0A290QK30)
  UDP-N-acetyl-alpha-D-muramoyl-L-alanine + D-glutamate + ATP = UDP-N-acetyl-alpha-D-muramoyl-L-alanyl-D-glutamate + ADP + phosphate + H(+) [RHEA:16429]
Member: UDP-N-acetylmuramoyl-L-alanyl-D-glutamate--2,6-diaminopimelate ligase (EC 6.3.2.13). Genes: murE (CMV30_12375, A0A290QH64)
  UDP-N-acetyl-alpha-D-muramoyl-L-alanyl-D-glutamate + meso-2,6-diaminopimelate + ATP = UDP-N-acetyl-alpha-D-muramoyl-L-alanyl-gamma-D-glutamyl-meso-2,6-diaminopimelate + ADP + phosphate + H(+) [RHEA:23676]
Member: UDP-N-acetylmuramoyl-tripeptide--D-alanyl-D-alanine ligase (EC 6.3.2.10). Genes: CMV30_12380 (A0A290Q7R1)
  D-alanyl-D-alanine + UDP-N-acetyl-alpha-D-muramoyl-L-alanyl-gamma-D-glutamyl-meso-2,6-diaminopimelate + ATP = UDP-N-acetyl-alpha-D-muramoyl-L-alanyl-gamma-D-glutamyl-meso-2,6-diaminopimeloyl-D-alanyl-D-alanine + ADP + phosphate + H(+) [RHEA:28374]
Member: phospho-N-acetylmuramoyl-pentapeptide-transferase (EC 2.7.8.13). Genes: mraY (CMV30_12385, A0A290QBW9)
  UDP-N-acetyl-alpha-D-muramoyl-L-alanyl-gamma-D-glutamyl-meso-2,6-diaminopimeloyl-D-alanyl-D-alanine + di-trans,octa-cis-undecaprenyl phosphate = di-trans,octa-cis-undecaprenyl diphospho-N-acetyl-alpha-D-muramoyl-L-alanyl-D-glutamyl-meso-2,6-diaminopimeloyl-D-alanyl-D-alanine + UMP [RHEA:28386]
Member: undecaprenyldiphospho-muramoylpentapeptide beta-N-acetylglucosaminyltransferase (EC 2.4.1.227). Genes: murG (CMV30_12405, A0A290Q858)
  di-trans,octa-cis-undecaprenyl diphospho-N-acetyl-alpha-D-muramoyl-L-alanyl-D-glutamyl-meso-2,6-diaminopimeloyl-D-alanyl-D-alanine + UDP-N-acetyl-alpha-D-glucosamine = di-trans,octa-cis-undecaprenyl diphospho-[N-acetyl-alpha-D-glucosaminyl-(1->4)]-N-acetyl-alpha-D-muramoyl-L-alanyl-D-glutamyl-meso-2,6-diaminopimeloyl-D-alanyl-D-alanine + UDP + H(+) [RHEA:31227]
Other members. Genes: CMV30_03380 (A0A290Q3R8), CMV30_00560 (A0A290QB30), mviN (CMV30_13895, A0A290QFX2)

Pathway: peptidoglycan biosynthesis (cell wall biogenesis) in Nibricoccus aquaticus.
